Pathway: Vancomycin resistance - Psychroflexus torquis
KEGG pathway ptq01502
Organism: Psychroflexus torquis (Prokaryotes > Bacteria > Bacteroidota > Psychroflexus)
Projected from a reference pathway through KEGG orthologs, so not all of it need apply to this organism.
Class: Human Diseases > Drug resistance: antimicrobial

[Genes]
  P700755_003326: D-alanine--D-alanine synthetase Ddl [K01921; EC 6.3.2.4]
  P700755_002068: bifunctional UDP-N-acetylmuramoyl-tripeptide:D-alanyl-D-alanine ligase/alanine racemase [K01775; EC 5.1.1.1]
  P700755_002508: UDP-N-acetylmuramoylalanyl-D-glutamyl-2,6-diaminopimelate--D-alanyl-D-alanine ligase MurF [K01929; EC 6.3.2.10]
  P700755_003157: phospho-N-acetylmuramoyl-pentapeptide-transferase MraY [K01000; EC 2.7.8.13]
  P700755_003160: UDP-N-acetylglucosamine--N-acetylmuramyl-(pentapeptide) pyrophosphoryl-undecaprenol N-acetylglucosamine transferase MurG [K02563; EC 2.4.1.227]
